Organism: Candidatus Roseilinea, genome GCA_025998955.1 (Chloroflexota); 25 of 67 orthologous groups of one pathway present.

- DusA, tRNA-dihydrouridine synthase (COG0042; EC 1.3.1.91): KatS3mg053_0476 (BCX02538.1, 348 aa)
- MiaA, tRNA A37 N6-isopentenylltransferase MiaA (COG0324; EC 2.5.1.75): KatS3mg053_3399 (BCX05461.1, 299 aa)
- MiaB, tRNA A37 methylthiotransferase MiaB (COG0621; EC 2.8.4.3): KatS3mg053_2856 (BCX04918.1, 489 aa), KatS3mg053_3917 (BCX05979.1, 452 aa)
- TsaB, tRNA A37 threonylcarbamoyladenosine modification protein TsaB (COG1214): KatS3mg053_3150 (BCX05212.1, 217 aa)
- TsaC, tRNA A37 threonylcarbamoyladenosine synthetase subunit TsaC/SUA5/YrdC (COG0009; EC 2.7.7.87): KatS3mg053_0166 (BCX02228.1, 366 aa)
- TsaD, tRNA A37 threonylcarbamoyltransferase TsaD (COG0533; EC 2.3.1.234): KatS3mg053_2672 (BCX04734.1, 361 aa)
- TsaE, tRNA A37 threonylcarbamoyladenosine biosynthesis protein TsaE (COG0802): KatS3mg053_3149 (BCX05211.1, 167 aa)
- TrmD, tRNA G37 N-methylase TrmD (COG0336; EC 2.1.1.228): KatS3mg053_3654 (BCX05716.1, 234 aa)
- MnmA, tRNA U34 2-thiouridine synthase MnmA/TrmU, contains the PP-loop ATPase domain (COG0482; EC 2.8.1.13): KatS3mg053_3139 (BCX05201.1, 401 aa)
- PcnB, tRNA nucleotidyltransferase/poly(A) polymerase (COG0617; EC 2.7.7.72): KatS3mg053_1221 (BCX03283.1, 421 aa), KatS3mg053_3101 (BCX05163.1, 495 aa)
- QueA, S-adenosylmethionine:tRNA-ribosyltransferase-isomerase (queuine synthetase) (COG0809; EC 2.4.99.17): KatS3mg053_1675 (BCX03737.1, 351 aa)
- QueFC, NADPH-dependent 7-cyano-7-deazaguanine reductase QueF, C-terminal domain (COG0780; EC 1.7.1.13): KatS3mg053_3156 (BCX05218.1, 130 aa)
- QueG, Epoxyqueuosine reductase QueG (queuosine biosynthesis) (COG1600; EC 1.17.99.6): KatS3mg053_0827 (BCX02889.1, 374 aa)
- Gcd14, tRNA A58 N-methylase Trm61 (COG2519; EC 2.1.1.220): KatS3mg053_1917 (BCX03979.1, 265 aa)
- SpoU, tRNA G18 (ribose-2'-O)-methylase SpoU (COG0566; EC 2.1.1.34): KatS3mg053_2651 (BCX04713.1, 243 aa), KatS3mg053_3583 (BCX05645.1, 289 aa)
- RluF, tRNA(Tyr)-35 pseudouridylate synthase RluF (COG1187): KatS3mg053_1527 (BCX03589.1, 256 aa), KatS3mg053_3206 (BCX05268.1, 227 aa)
- Tgt, Queuine/archaeosine tRNA-ribosyltransferase (COG0343; EC 2.4.2.29): KatS3mg053_3765 (BCX05827.1, 373 aa), KatS3mg053_4009 (BCX06071.1, 385 aa)
- TilS, tRNA(Ile)-lysidine synthase TilS/MesJ or tRNA-C32 2-thiocytidine synthase TtcA (COG0037; EC 6.3.4.19;EC 2.8.1.-): KatS3mg053_3593 (BCX05655.1, 343 aa)
- TrmFO, Folate-dependent tRNA-U54 methylase TrmFO/GidA (COG1206; EC 2.1.1.74): KatS3mg053_4030 (BCX06092.1, 507 aa)
- CmoM, tRNA-U34 5-carboxymethoxyuridine methylase CmoM (COG2227; EC:2.1.1.-): KatS3mg053_0347 (BCX02409.1, 281 aa), KatS3mg053_0349 (BCX02411.1, 259 aa), KatS3mg053_0520 (BCX02582.1, 277 aa), KatS3mg053_1511 (BCX03573.1, 270 aa), KatS3mg053_1585 (BCX03647.1, 221 aa), KatS3mg053_3845 (BCX05907.1, 316 aa)
- TapT, tRNA-U47 aminocarboxypropyltransferase TapT (COG1187; EC:2.5.1.25): KatS3mg053_1527 (BCX03589.1, 256 aa), KatS3mg053_3206 (BCX05268.1, 227 aa)
- TrmR, tRNA 5-hydroxyU34 O-methylase TrmR/YrrM (COG4122; EC 2.1.1.-): KatS3mg053_2448 (BCX04510.1, 214 aa), KatS3mg053_3408 (BCX05470.1, 218 aa)
- Trm14, tRNA-G6 N2-methylase Trm14 (COG0116; EC 2.1.1.256): KatS3mg053_2286 (BCX04348.1, 363 aa)
- TruA, tRNA-U38,U39,U40 pseudouridine synthase TruA (COG0101; EC 5.4.99.12): KatS3mg053_0307 (BCX02369.1, 249 aa)
- TruB, tRNA-U55 pseudouridine synthase TruB (COG0130; EC 5.4.99.25): KatS3mg053_3266 (BCX05328.1, 306 aa)
Not found in this genome: MiaE (COG4445), TcdA (COG1179), Bud32 (COG3642), Pcc1 (COG2892), Trm11 (COG1041), TrmB (COG0220), MnmC (COG4121), MnmE (COG0486), MnmG (COG0445), QueC (COG0603), QueD (COG0720), QueE (COG0602), CCA1 (COG1746), Cgi121 (COG1617), Pus10 (COG1258), SEN2 (COG1676), SelU (COG2603), TadA (COG0590), Tan1 (COG1818), Thg1 (COG4021), TiaS (COG1571), TmcA (COG1444), TmcAL (COG1323), Trl1 (COG5324), Trm4 (COG0144), Trm5 (COG2520), Trm7 (COG0293), TrmA (COG2265), TrmJ (COG0565), Dcm (COG0270), CmoB (COG0500), TrmK (COG2384), TrmL (COG0219), TrmN6 (COG4123), TrmO (COG1720), TrmY (COG1901), Trm1 (COG1867), Trm10 (COG2419), TruD (COG0585), Tyw1 (COG0731), Tyw3 (COG1590),  (COG2117)

Pathway or system: tRNA modification.
